Photosystem I in Cyclonatronum proteinivorum Omega

Genome GCF_003353065.1 (Other_Bacteria); 1 of 17 orthologous groups present.

- Ycf3, Photosystem I assembly protein Ycf3, contains TPR repeats (COG5713): CYPRO_RS02525 (WP_240644897.1, 715 aa), CYPRO_RS15895 (WP_114985550.1, 242 aa)
Not found in this genome: PsaA (COG5701), PsaB (COG5702), PsaC (COG5703), PsaD (COG5704), PsaE (COG5705), PsaF (COG5706), PsaI (COG5707), PsaJ (COG5708), PsaK (COG5709), PsaL (COG5710), PsaM (COG5711), Ycf4 (COG5712), Ycf37 (COG5714), Ycf33 (COG5715), LHCA5 (COG5743), PsaX (COG5745)
